Organism: Zea mays M37W
Source: MaizeGDB_E2P2_M37W E2P2 pathway table (computationally predicted pathway/genome database)

Reaction steps:
1. aldehydo-D-ribose 5-phosphate + D-glyceraldehyde 3-phosphate + L-glutamine => H+ + pyridoxal 5'-phosphate + L-glutamate + phosphate + 3 H2O (EC 4.3.3.6)
   enzyme: pyridoxal 5'-phosphate synthase (glutamine hydrolyzing), encoded by Zm00032ab121290, Zm00032ab216290, Zm00032ab311140

Genes (3): Zm00032ab121290, Zm00032ab216290, Zm00032ab311140

The pathway described above is: pyridoxal 5'-phosphate biosynthesis II

Identifier: PWY-6466
Synonyms: vitamin B6 biosynthesis
Pathway class: Vitamin B6 Biosynthesis
Linked pathways: pyridoxal 5'-phosphate -> 4-amino-2-methyl-5-diphosphomethylpyrimidine biosynthesis II; D-glyceraldehyde 3-phosphate -> Glycolysis; D-ribose 5-phosphate -> pentose phosphate pathway (non-oxidative branch); L-glutamine -> L-glutamine biosynthesis I
Evidence in the reference record: experimental
References: PMID 20919991, 15771487, 16157873, 19523954, 14764090, 12271461, 12649274, 9791124

Summary (from the reference record of this pathway):
Pyridoxal-5'-phosphate (PLP, vitamin B6) is an essential cofactor in all living systems [PMID 7748903]. It plays an important role in amino acid and carbohydrate metabolism and has also been implicated in singlet oxygen resistance [PMID 11701851]. Some anaerobic bacteria, such as E. coli, synthsize pyridoxal 5'-phosphate from D-erythrose-4-phosphate and 1-deoxy-D-xylulose 5-phosphate in a multistep pathway, as described in pyridoxal 5'-phosphate biosynthesis I in MetaCyc. However, most bacteria, as well as archaebacteria, fungi, and plants synthesize PLP in a single complex reaction, as described in here. The reaction is catalyzed by the pyridoxal 5'-phosphate synthase complex, a dimeric complex that includes two different subunits [PMID 16030023]. The glutamine hydrolase subunit (encoded by pdxT) catalyzes the hydrolysis of L-glutamine, producing L-glutamate and ammonia [PMID 14585832]. The ammonia is not released from the enzyme - instead, it is channeled to the active site of the synthase subunit (pdxS) by a 100Å tunnel. The synthase subunit (Pdx1, pdxS) condenses the ammonium with D-ribose-5-phosphate and D-glyceraldehyde-3-phosphate in a complex series of reactions and produces pyridoxal 5'-phosphate [PMID 18271580]. The purified proteins have been used in vitro in a reconstituted system [PMID 15771487], and a detailed model for the enzyme's mechanism has been suggested [PMID 17189272, 18271580, 18260082, 18516049].
